EMBL GEMs Campylobacter iguaniorum 1485E: Exchange and demand reactions
Organism: Campylobacter iguaniorum 1485E
122 reactions.

Boundary reactions, extracellular space, both ways: H2O; H+; 2-Phosphoglycolate; L-Leucine; L-alanine-D-glutamate-meso-2,6-diaminoheptanedioate; 4-Hydroxybenzoate; L-Alanine; Chloride; L-Arabinose; L Arabinitol; 4-Aminobutanoate; Acetaldehyde; Acetate; N-Acetylneuraminate; Phosphate; R Acetoin; Ammonium; Adenine; 2-Oxoglutarate; L-Malate; L-Asparagine; L-Cysteine; L-Glutamine; L-Serine; L-Threonine; L-Arginine; Cys-Gly; N-Acetyl-D-glucosamine(anhydrous)N-Acetylmuramic acid; Aerobactin minus Fe3; Aerobactin; Fe3+; L-Lysine; L-Aspartate; Arsenite; Arsenate; Potassium; L-Proline; Methanol; R R 2 3 Butanediol; Butanol; Butanesulfonate; Benzoate; Calcium; Citrate; Magnesium; Mn2+; Co2+; Zinc; Succinate; Formate; CO2; Cu2+; O2; L-Glutamate; D-Serine; Hexadecanoate (n-C16:0); Hexadecenoate (n-C16:1); Octadecanoate (n-C18:0); Octadecenoate (n-C18:1); Tetradecanoate (n-C14:0); Ethanesulfonate; Ethanol; H2; Fe2+; Enterochelin; Fe-enterobactin; Fumarate; D-Glucose 1-phosphate; D-Galactose; D-Glucuronate; Glycerol 3-phosphate; Glycine betaine; Glycolate; Glycerol; Guanine; Hydrogen sulfide; Protoheme; 4-Hydroxyphenylacetate; Hypoxanthine; Isocitrate; L-Isoleucine; Isethionic acid; KDO(2)-lipid IV(A); KDO(2)-lipid (A); D-Mannose 1-phosphate; L-Methionine; Molybdate; Methanesulfonate; Nitrous oxide; Nitrogen; Nicotinate; NMN; Nitrite; Nitrate; Oxaloacetate; Undecaprenyl diphosphate galactose-rhamnose-mannose-abequose-acetyl; Orotate; Phenylacetic acid; Propionate (n-C3:0); Pyruvate; Sulfate; L-Valine; Spermidine; Salmochelin-S4-Fe-III; Salmochelin-S4; Sulfur; Sulfoacetate; L-tartrate; Thymine; Trimethylamine; Trimethylamine N-oxide; Toluene; Thiosulfate; Tetradecenoate (n-C14:1); Undecaprenyl phosphate; Uracil; Xanthine.
Boundary reactions, cytosol, leaves the system: 2-Octaprenyl-6-hydroxyphenol; 4-Hydroxy-benzyl alcohol; 5'-deoxyribose; Bis-molybdopterin guanine dinucleotide; (2R,4S)-2-methyl-2,3,3,4-tetrahydroxytetrahydrofuran.